MicroRNAs in cancer - Rhinolophus hipposideros (lesser horseshoe bat)
KEGG pathway rhii05206
Organism: Rhinolophus hipposideros (lesser horseshoe bat) (Eukaryotes > Animals > Mammals > Chiroptera)
Derived from the reference map by orthology, which does not show that the pathway is active here.
Only part of this genome's gene assignments is listed here.
Class: Human Diseases > Cancer: overview

MicroRNA (miRNA) is a cluster of small non-encoding RNA molecules of 21 - 23 nucleotides in length, which controls gene expression post-transcriptionally either via the degradation of target mRNAs or the inhibition of protein translation. Using high-throughput profiling, dysregulation of miRNAs has been widely observed in different stages of cancer. The upregulation (overexpression) of specific miRNAs could lead to the repression of tumor suppressor gene expression, and conversely the downregulation of specific miRNAs could result in an increase of oncogene expression; both these situations induce subsequent malignant effects on cell proliferation, differentiation, and apoptosis that lead to tumor growth and progress. The miRNA signatures of cancer observed in various studies differ significantly. These inconsistencies occur due to the differences in the study populations and methodologies used. This pathway map shows the summarized results from various studies in 9 cancers, each of which is presented in a review article.

## Genes
PIK3CA (308489018): phosphatidylinositol-4,5-bisphosphate 3-kinase catalytic subunit alpha/beta/delta [K00922; EC 2.7.1.153]
PIK3CD (308501275): phosphatidylinositol-4,5-bisphosphate 3-kinase catalytic subunit alpha/beta/delta [K00922; EC 2.7.1.153]
PIK3CB (308507213): phosphatidylinositol-4,5-bisphosphate 3-kinase catalytic subunit alpha/beta/delta [K00922; EC 2.7.1.153]
PTEN (308508443): phosphatidylinositol-3,4,5-trisphosphate 3-phosphatase and dual-specificity protein phosphatase PTEN [K01110; EC 3.1.3.16, 3.1.3.48, 3.1.3.67]
PLCG1 (308490903): phosphatidylinositol phospholipase C, gamma-1 [K01116; EC 3.1.4.11]
PLAU (308508163): urokinase plasminogen activator [K01348; EC 3.4.21.73]
LOC308495658 (308495658): adenomatosis polyposis coli protein [K02085]
APC (308499450): adenomatosis polyposis coli protein [K02085]
APC2 (308509189): adenomatosis polyposis coli protein [K02085]
CDK6 (308510648): cyclin-dependent kinase 6 [K02091; EC 2.7.11.22]
BCL2 (308510019): apoptosis regulator Bcl-2 [K02161]
CASP3 (308496667): caspase 3 [K02187; EC 3.4.22.56]
LOC308497428 (308497428): caspase 3 [K02187; EC 3.4.22.56]
FZD3 (308508688): frizzled 3 [K02329]
MCL1 (308487951): myeloid leukemia cell differntiation protein MCL-1 [K02539]
NFKB1 (308496654): nuclear factor NF-kappa-B p105 subunit [K02580]
NOTCH1 (308505301): Notch 1 [K02599]
PIK3R1 (308499960): phosphoinositide-3-kinase regulatory subunit alpha/beta/delta [K02649]
LOC308500685 (308500685): phosphoinositide-3-kinase regulatory subunit alpha/beta/delta [K02649]
PIK3R2 (308509166): phosphoinositide-3-kinase regulatory subunit alpha/beta/delta [K02649]
PRKCA (308488212): classical protein kinase C alpha type [K02677; EC 2.7.11.13]
SOS2 (308498430): son of sevenless [K03099]
SOS1 (308505887): son of sevenless [K03099]
EGFR (308510177): epidermal growth factor receptor [K04361; EC 2.7.10.1]
PDGFRA (308506297): platelet-derived growth factor receptor alpha [K04363; EC 2.7.10.1]
GRB2 (308489056): growth factor receptor-bound protein 2 [K04364]
RAF1 (308507257): RAF proto-oncogene serine/threonine-protein kinase [K04366; EC 2.7.11.1]
MAP2K2 (308508648): mitogen-activated protein kinase kinase 2 [K04369; EC 2.7.12.2]
MAPK1 (308492400): mitogen-activated protein kinase 1/3 [K04371; EC 2.7.11.24]
MAPK3 (308493891): mitogen-activated protein kinase 1/3 [K04371; EC 2.7.11.24]
MYC (308506816): Myc proto-oncogene protein [K04377]
CRK (308488887): C-crk adapter molecule crk [K04438]
CRKL (308492129): C-crk adapter molecule crk [K04438]
LOC308505122 (308505122): C-crk adapter molecule crk [K04438]
TP53 (308489091): tumor protein p53 [K04451]
MAPK7 (308488529): mitogen-activated protein kinase 7 [K04464; EC 2.7.11.24]
CREBBP (308493412): E1A/CREB-binding protein [K04498; EC 2.3.1.48]
EP300 (308502650): E1A/CREB-binding protein [K04498; EC 2.3.1.48]
CCND1 (308504223): G1/S-specific cyclin-D1 [K04503]
ROCK1 (308510008): Rho-associated protein kinase 1 [K04514; EC 2.7.11.39]
BMPR2 (308498800): bone morphogenetic protein receptor type-2 [K04671; EC 2.7.11.30]
STAT3 (308488292): signal transducer and activator of transcription 3 [K04692]
SOCS1 (308493626): suppressor of cytokine signaling 1 [K04694]
ERBB3 (308502591): receptor tyrosine-protein kinase erbB-3 [K05084; EC 2.7.10.1]
PDGFRB (308491704): platelet-derived growth factor receptor beta [K05089; EC 2.7.10.1]
FGFR3 (308495614): fibroblast growth factor receptor 3 [K05094; EC 2.7.10.1]
MET (308493087): proto-oncogene tyrosine-protein kinase Met [K05099; EC 2.7.10.1]
LOC308487018 (308487018): ephrin-A [K05462]
EFNA5 (308499642): ephrin-A [K05462]
EFNA2 (308509046): ephrin-A [K05462]
ABCB1 (308510623): ATP-binding cassette, subfamily B (MDR/TAP), member 1 [K05658; EC 7.6.2.2]
ABCC1 (308493672): ATP-binding cassette, subfamily C (CFTR/MRP), member 1 [K05665; EC 7.6.2.3]
RDX (308503078): radixin [K05762]
PLCG2 (308489768): phosphatidylinositol phospholipase C, gamma-2 [K05859; EC 3.1.4.11]
CDC25B (308491054): M-phase inducer phosphatase 2 [K05866; EC 3.1.3.48]
LOC308492267 (308492267): histone deacetylase 1/2 [K06067; EC 3.5.1.98]
HDAC2 (308495837): histone deacetylase 1/2 [K06067; EC 3.5.1.98]
HDAC1 (308500836): histone deacetylase 1/2 [K06067; EC 3.5.1.98]
TNN (308487071): tenascin [K06252]
TNR (308487867): tenascin [K06252]
TNXB (308489607): tenascin [K06252]
TNC (308504740): tenascin [K06252]
CD44 (308503046): CD44 antigen [K06256]
SHC1 (308487384): SHC-transforming protein 1 [K06279]
ITGA5 (308502839): integrin alpha 5 [K06484]
ITGB3 (308488721): integrin beta 3 [K06493]
ABL1 (308504874): abelson tyrosine-protein kinase 1 [K06619; EC 2.7.10.2]
CDKN1B (308502540): cyclin-dependent kinase inhibitor 1B [K06624]
CCNE1 (308490222): G1/S-specific cyclin-E1 [K06626]
CCNE2 (308506730): G1/S-specific cyclin-E1 [K06626]
LOC308487148 (308487148): E3 ubiquitin-protein ligase Mdm2 [K06643; EC 2.3.2.27]
MDM2 (308502521): E3 ubiquitin-protein ligase Mdm2 [K06643; EC 2.3.2.27]
CDC25A (308507185): M-phase inducer phosphatase 1 [K06645; EC 3.1.3.48]
MTOR (308501156): serine/threonine-protein kinase mTOR [K07203; EC 2.7.11.1]
IKBKB (308497013): inhibitor of nuclear factor kappa-B kinase subunit beta [K07209; EC 2.7.11.10]
CYP1B1 (308505707): cytochrome P450 family 1 subfamily B1 [K07410; EC 1.14.14.1]
CYP24A1 (308490944): vitamin D3 24-hydroxylase [K07436; EC 1.14.15.16]
NRAS (308487838): GTPase NRas [K07828]
EZR (308490562): ezrin [K08007]
E2F2 (308500736): transcription factor E2F2 [K09389]
RASSF1 (308507078): Ras association domain-containing protein 1 [K09850]
TP63 (308508514): tumor protein p63 [K10149]
UBE2I (308493450): ubiquitin-conjugating enzyme E2 I [K10577]
HDAC5 (308488924): histone deacetylase 4/5 [K11406; EC 3.5.1.98]
HDAC4 (308499257): histone deacetylase 4/5 [K11406; EC 3.5.1.98]
PTGS2 (308487573): prostaglandin-endoperoxide synthase 2 [K11987; EC 1.14.99.1]
TGFB2 (308493298): transforming growth factor beta-2 [K13376]
BAK1 (308496178): Bcl-2 homologous antagonist/killer [K14021]
IRS1 (308499154): insulin receptor substrate 1 [K16172]
THBS1 (308498233): thrombospondin 1 [K16857]
DNMT3A (308506107): DNA (cytosine-5)-methyltransferase 3 [K17398; EC 2.1.1.37]
ZFPM2 (308506681): zinc finger protein ZFPM2 [K17442]
SHC4 (308498284): SHC-transforming protein 4 [K17449]
PRKCE (308505956): novel protein kinase C epsilon type [K18050; EC 2.7.11.13]
PRKCB (308493456): classical protein kinase C beta type [K19662; EC 2.7.11.13]
PRKCG (308490169): classical protein kinase C gamma type [K19663; EC 2.7.11.13]
NOTCH2 (308487928): Notch 2 [K20994]
NOTCH4 (308495518): Notch 4 [K20996]
